EMBL GEMs Yersinia pestis CO92: Valine, leucine, and isoleucine metabolism
Organism: Yersinia pestis CO92
16 reactions and 18 genes.
The model file names no subsystems; reactions are grouped by the subsystem or pathway that their identifiers have in BiGG, VMH, KEGG or MetaCyc, so a group may be only a fragment of its pathway.

1. Dihydroxy-acid dehydratase (2,3-dihydroxy-3-methylbutanoate), EC 4.2.1.9
   (R)-2,3-Dihydroxy-3-methylbutanoate → 3-Methyl-2-oxobutanoate + H2O  (cytosol)
   Genes: YP_002348773.1

2. 2-isopropylmalate synthase, EC 2.3.3.13
   3-Methyl-2-oxobutanoate + Acetyl-CoA + H2O → 3-Carboxy-3-hydroxy-4-methylpentanoate + CoA + H+  (cytosol)
   Genes: YP_002345605.1

3. 2-isopropylmalate hydratase, EC 4.2.1.33
   2-Isopropylmaleate + H2O ⇌ 3-Carboxy-3-hydroxy-4-methylpentanoate  (cytosol)
   Genes: YP_002345602.1 and YP_002345603.1

4. Valine transaminase, EC 2.6.1.6
   2-Oxoglutarate + L-Valine ⇌ 3-Methyl-2-oxobutanoate + L-Glutamate  (cytosol)
   Genes: YP_002348774.1

5. Valine-pyruvate aminotransferase, EC 2.6.1.66
   3-Methyl-2-oxobutanoate + L-Alanine → Pyruvate + L-Valine  (cytosol)
   Genes: YP_002346183.1 or YP_002348936.1

6. 2-aceto-2-hydroxybutanoate synthase, EC 2.2.1.6
   2-Oxobutanoate + H+ + Pyruvate → (S)-2-Aceto-2-hydroxybutanoate + CO2  (cytosol)
   Genes: (YP_002345611.1 and YP_002345612.1) or (YP_002347260.1 and YP_002347261.1)

7. Ketol-acid reductoisomerase (2-Acetolactate), EC 1.1.1.86
   (S)-2-Aceto-2-hydroxybutanoate + H+ + NADPH ⇌ (R)-2,3-Dihydroxy-3-methylpentanoate + NADP+  (cytosol)
   Genes: YP_002348764.1

8. Dihydroxy-acid dehydratase (2,3-dihydroxy-3-methylpentanoate), EC 4.2.1.9
   (R)-2,3-Dihydroxy-3-methylpentanoate → (S)-3-Methyl-2-oxopentanoate + H2O  (cytosol)
   Genes: YP_002348773.1

9. Isoleucine transaminase, EC 2.6.1.42
   2-Oxoglutarate + L-Isoleucine ⇌ (S)-3-Methyl-2-oxopentanoate + L-Glutamate  (cytosol)
   Genes: YP_002348774.1

10. Leucine transaminase (irreversible), EC 2.6.1.67
   4-Methyl-2-oxopentanoate + L-Glutamate → 2-Oxoglutarate + L-Leucine  (cytosol)
   Genes: YP_002345402.1 or YP_002348774.1

11. Acetolactate synthase, EC 2.2.1.6
   H+ + 2 Pyruvate → (S)-2-Acetolactate + CO2  (cytosol)
   Genes: (YP_002345611.1 and YP_002345612.1) or (YP_002347260.1 and YP_002347261.1) or (YP_002348775.1 and YP_002348776.1)

12. Ketol-acid reductoisomerase (2,3-dihydroxy-3-methylbutanoate), EC 1.1.1.86
   (R)-2,3-Dihydroxy-3-methylbutanoate + NADP+ ⇌ (S)-2-Acetolactate + H+ + NADPH  (cytosol)
   Genes: YP_002348764.1

13. 3-isopropylmalate dehydrogenase, EC 1.1.1.85
   3-Carboxy-2-hydroxy-4-methylpentanoate + NAD+ → 3-Carboxy-4-methyl-2-oxopentanoate + H+ + NADH  (cytosol)
   Genes: YP_002345604.1

14. 2-Oxo-4-methyl-3-carboxypentanoate decarboxylation, EC 1.1.1.85
   3-Carboxy-4-methyl-2-oxopentanoate + H+ → 4-Methyl-2-oxopentanoate + CO2  (cytosol)
   Genes: YP_002345604.1 (can also be spontaneous)

15. 3-isopropylmalate dehydratase, EC 4.2.1.33
   3-Carboxy-2-hydroxy-4-methylpentanoate ⇌ 2-Isopropylmaleate + H2O  (cytosol)
   Genes: YP_002345602.1 and YP_002345603.1

16. L-threonine deaminase, EC 4.3.1.19
   L-Threonine → 2-Oxobutanoate + Ammonium  (cytosol)
   Genes: YP_002348772.1 or YP_002348941.1